MapMan bin: Cell cycle organisation > mitosis and meiosis > meiotic recombination > meiotic double strand break initiation > meiotic topoisomerase-VI complex > accessory component RHL1
Species: Pisum sativum
Database: MapMan bin assignment (PLAZA 5.0)
Identifier: 13.3.5.2.1.4
Parent bin: Cell cycle organisation > mitosis and meiosis > meiotic recombination > meiotic double strand break initiation > meiotic topoisomerase-VI complex

Genes assigned to this bin (1):
- Psat1g121120
